Pathway: Non-homologous end-joining - Paenibacillus naphthalenovorans
KEGG pathway pnp03450
Organism: Paenibacillus naphthalenovorans (Prokaryotes > Bacteria > Bacilli > Paenibacillus)
Projected from a reference pathway through KEGG orthologs, so not all of it need apply to this organism.
Class: Genetic Information Processing > Replication and repair

Nonhomologous end joining (NHEJ) eliminates DNA double-strand breaks (DSBs) by direct ligation. NHEJ involves binding of the KU heterodimer to double-stranded DNA ends, recruitment of DNA-PKcs (MRX complex in yeast), processing of ends, and recruitment of the DNA ligase IV (LIG4)-XRCC4 complex, which brings about ligation. A recent study shows that bacteria accomplish NHEJ using just two proteins (Ku and DNA ligase), whereas eukaryotes require many factors. NHEJ repairs DSBs at all stages of the cell cycle, bringing about the ligation of two DNA DSBs without the need for sequence homology, and so is error-prone.

Genes
  IJ22_50360: DNA repair protein [K10979]
  IJ22_50340: DNA polymerase [K01971; EC 6.5.1.1]
  IJ22_50350: DNA ligase [K01971; EC 6.5.1.1]
